Vesicle trafficking > Golgi-ER retrograde trafficking
Lupinus albus, MapMan bin assignment (PLAZA 5.0)

Identifier: 22.2
Parent bin: Vesicle trafficking
Child terms with annotated genes: Vesicle trafficking > Golgi-ER retrograde trafficking > Coat protein I (COPI) coatomer machinery (27); Vesicle trafficking > Golgi-ER retrograde trafficking > protein cargo receptor activities (18); Vesicle trafficking > Golgi-ER retrograde trafficking > vesicle tethering (16)

Vesicle trafficking > Golgi-ER retrograde trafficking > Coat protein I (COPI) coatomer machinery (27):
- Lalb_Chr04g0264691
- Lalb_Chr04g0262611
- Lalb_Chr22g0351851
- Lalb_Chr08g0246611
- Lalb_Chr20g0120301
- Lalb_Chr25g0278631
- Lalb_Chr24g0395811
- Lalb_Chr19g0138611
- Lalb_Chr18g0048441
- Lalb_Chr19g0129361
- Lalb_Chr06g0166381
- Lalb_Chr03g0025741
- Lalb_Chr03g0036321
- Lalb_Chr18g0048431
- Lalb_Chr22g0351211
- Lalb_Chr03g0036401
- Lalb_Chr01g0011801
- Lalb_Chr19g0129341
- Lalb_Chr25g0280851
- Lalb_Chr21g0309131
- Lalb_Chr02g0146241
- Lalb_Chr18g0057711
- Lalb_Chr01g0013461
- Lalb_Chr01g0012581
- Lalb_Chr14g0373461
- Lalb_Chr00c44g0412621
- Lalb_Chr01g0002591

Vesicle trafficking > Golgi-ER retrograde trafficking > protein cargo receptor activities (18):
Lalb_Chr19g0134801, Lalb_Chr05g0226291, Lalb_Chr07g0186251, Lalb_Chr19g0138671, Lalb_Chr09g0323361, Lalb_Chr09g0333871, Lalb_Chr17g0344121, Lalb_Chr14g0366231, Lalb_Chr19g0125721, Lalb_Chr10g0102261, Lalb_Chr17g0349371, Lalb_Chr10g0097731, Lalb_Chr04g0256581, Lalb_Chr03g0041661, Lalb_Chr01g0006071, Lalb_Chr01g0002471, Lalb_Chr12g0204931, Lalb_Chr16g0388791

Vesicle trafficking > Golgi-ER retrograde trafficking > vesicle tethering (16):
Lalb_Chr02g0151301, Lalb_Chr03g0024271, Lalb_Chr07g0183361, Lalb_Chr08g0240011, Lalb_Chr09g0324961, Lalb_Chr10g0105531, Lalb_Chr13g0299181, Lalb_Chr15g0076531, Lalb_Chr16g0380331, Lalb_Chr17g0348211, Lalb_Chr18g0044711, Lalb_Chr18g0049151, Lalb_Chr19g0125481, Lalb_Chr21g0313231, Lalb_Chr22g0356171, Lalb_Chr24g0400131
